tRNA modification in uncultured Candidatus Poseidoniales archaeon

Genome GCA_000246735.1 (Thermoplasmatota); 30 of 67 orthologous groups present.

- DusA, tRNA-dihydrouridine synthase (COG0042; EC 1.3.1.91): MG2_0453 (EHR76041.1, 344 aa)
- TsaC, tRNA A37 threonylcarbamoyladenosine synthetase subunit TsaC/SUA5/YrdC (COG0009; EC 2.7.7.87): MG2_0003 (EHR75591.1, 202 aa)
- TsaD, tRNA A37 threonylcarbamoyltransferase TsaD (COG0533; EC 2.3.1.234): MG2_1145 (EHR76733.1, 189 aa)
- Bud32, tRNA A37 threonylcarbamoyltransferase component Bud32 (COG3642): MG2_1542 (EHR77130.1, 227 aa)
- Trm11, tRNA G10 N-methylase Trm11 (COG1041; EC 2.1.1.214): MG2_0034 (EHR75622.1, 230 aa)
- PcnB, tRNA nucleotidyltransferase/poly(A) polymerase (COG0617; EC 2.7.7.72): MG2_0632 (EHR76220.1, 455 aa)
- QueC, 7-cyano-7-deazaguanine synthase (queuosine biosynthesis) (COG0603; EC 6.3.4.20): MG2_1157 (EHR76745.1, 384 aa)
- QueD, 6-pyruvoyl-tetrahydropterin synthase (COG0720; EC 4.1.2.50): MG2_1158 (EHR76746.1, 149 aa)
- QueE, 7-carboxy-7-deazaguanine synthase NrdG/QueE (COG0602; EC:4.3.99.3): MG2_1156 (EHR76744.1, 220 aa)
- Cgi121, tRNA threonylcarbamoyladenosine modification (KEOPS) complex,  Cgi121 subunit (COG1617): MG2_0658 (EHR76246.1, 193 aa)
- Gcd14, tRNA A58 N-methylase Trm61 (COG2519; EC 2.1.1.220): MG2_1380 (EHR76968.1, 270 aa)
- Pus10, tRNA U54 and U55 pseudouridine synthase Pus10 (COG1258; EC 5.4.99.25): MG2_0363 (EHR75952.1, 573 aa)
- SEN2, tRNA splicing endonuclease subunit SEN34 (COG1676; EC 4.6.1.16): MG2_1184 (EHR76772.1, 147 aa)
- SpoU, tRNA G18 (ribose-2'-O)-methylase SpoU (COG0566; EC 2.1.1.34): MG2_0418 (EHR76006.1, 239 aa)
- RluF, tRNA(Tyr)-35 pseudouridylate synthase RluF (COG1187): MG2_0830 (EHR76418.1, 256 aa)
- Tgt, Queuine/archaeosine tRNA-ribosyltransferase (COG0343; EC 2.4.2.29): MG2_1330 (EHR76918.1, 766 aa)
- TiaS, tRNA(Ile2) C34 agmatinyltransferase TiaS (COG1571; EC 6.3.4.22): MG2_1091 (EHR76679.1, 405 aa)
- TilS, tRNA(Ile)-lysidine synthase TilS/MesJ or tRNA-C32 2-thiocytidine synthase TtcA (COG0037; EC 6.3.4.19;EC 2.8.1.-): MG2_1611 (EHR77199.1, 336 aa)
- Trm4, tRNA-C34 or C48 C5-methylase Trm4/Trm9 (COG0144; EC:2.1.1.229;EC 2.1.1.-): MG2_0048 (EHR75636.1, 594 aa)
- Trm5, tRNA-G37 N-methylase Trm5 (COG2520; EC 2.1.1.228): MG2_0151 (EHR75739.1, 377 aa), MG2_0495 (EHR76083.1, 392 aa)
- Trm7, tRNA-C32/G34 (ribose-2'-O)-methylase Trm7 (COG0293; EC 2.1.1.205): MG2_0980 (EHR76568.1, 245 aa)
- TrmJ, tRNA-C32,U32 (ribose-2'-O)-methylase TrmJ or a related methyltransferase (COG0565; EC 2.1.1.200): MG2_1159 (EHR76747.1, 281 aa)
- CmoB, tRNA-U34 carboxymethyltransferase CmoB (COG0500; EC 2.5.1.-): MG2_1723 (EHR77311.1, 310 aa)
- TapT, tRNA-U47 aminocarboxypropyltransferase TapT (COG1187; EC:2.5.1.25): MG2_0830 (EHR76418.1, 256 aa)
- TrmY, tRNA pseudouridine-54 N-methylase (COG1901; EC 2.1.1.257): MG2_1053 (EHR76641.1, 218 aa)
- Trm1, tRNA-G26 N,N-dimethylase Trm1 (COG1867; EC 2.1.1.216): MG2_0285 (EHR75873.1, 338 aa)
- TruA, tRNA-U38,U39,U40 pseudouridine synthase TruA (COG0101; EC 5.4.99.12): MG2_1338 (EHR76926.1, 304 aa)
- TruB, tRNA-U55 pseudouridine synthase TruB (COG0130; EC 5.4.99.25): MG2_0997 (EHR76585.1, 322 aa)
- TruD, tRNA(Glu) U13 pseudouridine synthase TruD (COG0585; EC 5.4.99.27): MG2_0985 (EHR76573.1, 473 aa)
- Tyw1, Wyosine [tRNA(Phe)-imidazoG37] synthetase (COG0731; EC 4.1.3.44): MG2_0471 (EHR76059.1, 336 aa)
Not found in this genome: MiaA (COG0324), MiaB (COG0621), MiaE (COG4445), TsaB (COG1214), TsaE (COG0802), TcdA (COG1179), Pcc1 (COG2892), TrmB (COG0220), TrmD (COG0336), MnmA (COG0482), MnmC (COG4121), MnmE (COG0486), MnmG (COG0445), QueA (COG0809), QueFC (COG0780), QueG (COG1600), CCA1 (COG1746), SelU (COG2603), TadA (COG0590), Tan1 (COG1818), Thg1 (COG4021), TmcA (COG1444), TmcAL (COG1323), Trl1 (COG5324), TrmA (COG2265), TrmFO (COG1206), Dcm (COG0270), CmoM (COG2227), TrmK (COG2384), TrmL (COG0219), TrmN6 (COG4123), TrmO (COG1720), TrmR (COG4122), Trm10 (COG2419), Trm14 (COG0116), Tyw3 (COG1590),  (COG2117)
